L-methionine biosynthesis via de novo pathway in Heyndrickxia shackletonii

Class: Amino-acid biosynthesis. Proteins placed by automatic annotation (unreviewed entries).

Sub-pathway: L-homoserine from L-aspartate
Step 1 of 3: aspartate kinase (EC 2.7.2.4). Genes: AN964_14480 (A0A0Q3WYP0), AN964_07530 (A0A0Q3X062)
  L-aspartate + ATP = 4-phospho-L-aspartate + ADP [RHEA:23776]
Step 2 of 3: aspartate-semialdehyde dehydrogenase (EC 1.2.1.11). Genes: asd (AN964_14485, A0A0Q3TKS7)
  L-aspartate 4-semialdehyde + phosphate + NADP(+) = 4-phospho-L-aspartate + NADPH + H(+) [RHEA:24284]
Step 3 of 3: homoserine dehydrogenase (EC 1.1.1.3). Genes: AN964_22075 (A0A0Q3T8Q2), AN964_05560 (A0A0Q3X045)
  L-homoserine + NADP(+) = L-aspartate 4-semialdehyde + NADPH + H(+) [RHEA:15761]

Sub-pathway: L-methionine from L-homocysteine (MetH route)
Step 1 of 1: methionine synthase (EC 2.1.1.13). Genes: AN964_02045 (A0A0Q3TFP1)
  (6S)-5-methyl-5,6,7,8-tetrahydrofolate + L-homocysteine = (6S)-5,6,7,8-tetrahydrofolate + L-methionine [RHEA:11172]

Sub-pathway: O-acetyl-L-homoserine from L-homoserine
Step 1 of 1: homoserine O-acetyltransferase (EC 2.3.1.31). Genes: metXA (AN964_05555, A0A0Q3TGA0)
  L-homoserine + acetyl-CoA = O-acetyl-L-homoserine + CoA [RHEA:13701]
